Regulon: Spipo26G0026700 targets
Species: Spirodela polyrhiza
Database: PlantRegMap
Method: promoter scan with the factor's binding motif, no further support

Genes with the motif in their promoter (254):
Spipo8G0023000, Spipo15G0011500, Spipo22G0019700, Spipo23G0026500, Spipo13G0045100, Spipo17G0027500, Spipo16G0052400, Spipo1G0046000, Spipo1G0121600, Spipo1G0078800, Spipo2G0043500, Spipo1G0106600, Spipo19G0019100, Spipo4G0075100, Spipo12G0016400, Spipo0G0071700, Spipo2G0063900, Spipo6G0019300, Spipo4G0101200, Spipo8G0064500, Spipo6G0027900, Spipo1G0099900, Spipo2G0043700, Spipo27G0002400, Spipo4G0065300,
Spipo23G0017400, Spipo7G0013800, Spipo3G0070600, Spipo8G0028100, Spipo8G0049800, Spipo0G0151100, Spipo22G0010700, Spipo28G0004400, Spipo14G0024200, Spipo28G0006400, Spipo11G0050800, Spipo13G0042600, Spipo7G0042000, Spipo8G0003600, Spipo21G0026000, Spipo23G0044300, Spipo2G0104000, Spipo6G0027600, Spipo5G0064300, Spipo2G0003900, Spipo12G0027500, Spipo2G0017300, Spipo12G0047900, Spipo3G0025400, Spipo10G0022600,
Spipo14G0010800, Spipo12G0039600, Spipo16G0020900, Spipo25G0013000, Spipo7G0025800, Spipo1G0005600, Spipo5G0050200, Spipo5G0020000, Spipo11G0031800, Spipo0G0083600, Spipo26G0022200, Spipo30G0010800, Spipo0G0091700, Spipo17G0037500, Spipo28G0020400, Spipo7G0069600, Spipo7G0022600, Spipo19G0009400, Spipo2G0024300, Spipo26G0006600, Spipo21G0001600, Spipo0G0184400, Spipo2G0077900, Spipo16G0053100, Spipo7G0001300,
Spipo6G0071300, Spipo16G0051500, Spipo3G0070000, Spipo3G0041900, Spipo22G0034400, Spipo6G0030900, Spipo20G0003700, Spipo1G0100000, Spipo7G0006300, Spipo9G0046900, Spipo12G0048600, Spipo16G0022500, Spipo16G0052300, Spipo3G0029500, Spipo1G0106500, Spipo16G0024100, Spipo2G0095400, Spipo29G0014800, Spipo1G0052400, Spipo17G0006100, Spipo9G0012300, Spipo12G0029100, Spipo0G0148600, Spipo2G0035600, Spipo3G0086200,
Spipo31G0012200, Spipo3G0036400, Spipo12G0022700, Spipo1G0054500, Spipo11G0031600, Spipo9G0010000, Spipo8G0011200, Spipo27G0010200, Spipo2G0095000, Spipo14G0049700, Spipo2G0112100, Spipo1G0090900, Spipo17G0036300, Spipo1G0033400, Spipo3G0055700, Spipo17G0000800, Spipo13G0021100, Spipo15G0020400, Spipo4G0051300, Spipo7G0061500, Spipo32G0011700, Spipo6G0037200, Spipo2G0028000, Spipo13G0043500, Spipo19G0005400,
Spipo0G0105800, Spipo3G0032100, Spipo16G0054300, Spipo20G0027100, Spipo28G0025000, Spipo9G0063100, Spipo5G0056600, Spipo1G0084800, Spipo3G0039100, Spipo19G0027900, Spipo16G0053800, Spipo0G0064000, Spipo6G0053200, Spipo17G0023900, Spipo3G0032000, Spipo2G0091000, Spipo13G0044300, Spipo14G0035400, Spipo6G0047500, Spipo16G0037600, Spipo25G0004200, Spipo23G0012200, Spipo25G0007900, Spipo2G0088900, Spipo32G0004900,
Spipo11G0043700, Spipo7G0014000, Spipo3G0035700, Spipo1G0050200, Spipo6G0013100, Spipo8G0049700, Spipo17G0009700, Spipo15G0031200, Spipo20G0002000, Spipo2G0121200, Spipo3G0035200, Spipo5G0073000, Spipo28G0022200, Spipo27G0011500, Spipo2G0030000, Spipo26G0017500, Spipo13G0028800, Spipo7G0029500, Spipo14G0054000, Spipo3G0045800, Spipo23G0038500, Spipo20G0028800, Spipo0G0063400, Spipo9G0062000, Spipo22G0018200,
Spipo2G0099900, Spipo4G0007500, Spipo15G0015900, Spipo7G0042400, Spipo15G0010500, Spipo20G0030900, Spipo6G0046500, Spipo9G0045100, Spipo10G0011800, Spipo6G0026800, Spipo6G0074300, Spipo8G0011500, Spipo4G0084000, Spipo16G0037500, Spipo8G0008600, Spipo0G0136400, Spipo17G0007500, Spipo7G0010500, Spipo9G0018100, Spipo19G0024400, Spipo3G0044700, Spipo3G0017000, Spipo6G0053100, Spipo8G0064200, Spipo24G0002400,
Spipo4G0024400, Spipo27G0013100, Spipo30G0008800, Spipo24G0026400, Spipo2G0116800, Spipo23G0001500, Spipo31G0008200, Spipo3G0028700, Spipo0G0123100, Spipo1G0084700, Spipo20G0012600, Spipo20G0031500, Spipo3G0099900, Spipo1G0055300, Spipo23G0014000, Spipo0G0084000, Spipo6G0055900, Spipo19G0000600, Spipo0G0177600, Spipo1G0055900, Spipo10G0002300, Spipo7G0037800, Spipo23G0021300, Spipo1G0088100, Spipo24G0016600,
Spipo29G0009200, Spipo9G0043300, Spipo27G0008700, Spipo2G0107300, Spipo17G0036000, Spipo8G0025800, Spipo25G0013100, Spipo16G0051000, Spipo3G0087400, Spipo14G0029800, Spipo0G0094700, Spipo3G0090300, Spipo8G0012800, Spipo1G0066900, Spipo23G0036800, Spipo3G0061700, Spipo16G0051600, Spipo23G0016800, Spipo0G0093400, Spipo6G0021200, Spipo18G0013600, Spipo8G0062300, Spipo17G0036100, Spipo0G0088300, Spipo11G0053900,
Spipo11G0036300, Spipo22G0035200, Spipo3G0027100, Spipo0G0093300
